# Chromatin organisation > DNA methylation > RNA-independent DNA methylation > ASI1-AIPP1-EDM2 chromatin silencing regulator complex > component ASI1/IBM2

Organism: Sequoiadendron giganteum
Source: MapMan bin assignment (PLAZA 5.0)

Genes assigned to this bin (3):
- SEGI_39333
- SEGI_23225
- SEGI_02130

Identifier: 12.5.2.5.1
Parent bin: Chromatin organisation > DNA methylation > RNA-independent DNA methylation > ASI1-AIPP1-EDM2 chromatin silencing regulator complex
